Citrulline biosynthesis

Organism: Setaria italica
Source: Plant Reactome R-SIT-1119495; GO: L-citrulline biosynthetic process (GO:0019240)

Inferred computationally, by protein orthology, from the curated rice pathway; names of forms and residue numbers follow that pathway's proteins.

Parent pathway: Amino acid biosynthesis

Steps, following the curated links (steps without a link are placed after those that make their inputs):

1. Glutaminase
Reaction: L-Gln + H2O -> L-Glu + NH3
Location: cytosol
Enzyme or catalyst: glutaminase, glutaminase activity (EC 3.5.1.2)
Where:
  L-Gln = L-glutamine zwitterion
  L-Glu = L-glutamate(1-)
  glutaminase = any of LOC101760597, Homologues of LOC_Os06g15420
  Homologues of LOC_Os06g15420 = any of LOC101764329, SETIT_008415mg
Leads to: step 2

2. glutamate 5-kinase
Reaction: L-Glu + ATP -> L-glutamate-5-phosphate + ADP
Location: cytosol
Enzyme or catalyst: LOC101765114, glutamate 5-kinase activity (EC 2.7.2.11)
Where:
  L-glutamate-5-phosphate = L-gamma-glutamyl phosphate
Leads to: step 3

3. glutamate-5-semialdehyde dehydrogenase
Reaction: L-glutamate-5-phosphate + NADPH + H+ -> L-Glu5S + Pi + NADP+
Location: cytosol
Enzyme or catalyst: LOC101765114, glutamate-5-semialdehyde dehydrogenase (NADP+) activity (EC 1.2.1.41)
Where:
  L-Glu5S = L-glutamic 5-semialdehyde zwitterion
Leads to: step 5
Leads on, in another pathway, to: ornithine aminotransferase (in Proline biosynthesis V (from arginine))

4. arginase
Reaction: L-Arg + H2O -> L-Orn + Urea
Location: cytosol
Enzyme or catalyst: LOC101778588, arginase activity (EC 3.5.3.1)
Where:
  L-Arg = L-argininium(1+)
  L-Orn = L-ornithinium(1+)
Leads to: step 5, step 6
Leads on, in another pathway, to: ornithine carbamoyltransferase (in Proline biosynthesis V (from arginine)); ornithine aminotransferase (in Proline biosynthesis V (from arginine)); Conversion of L-Ornithine to L-citrulline (in Arginine biosynthesis)

5. ornithine aminotransferase (L-glutamate-5-semialdehyde to L-ornithine)
Reaction: L-Glu + L-Glu5S -> L-Orn + 2OG
Location: cytosol
Where:
  2OG = 2-oxoglutarate(2-)
Follows, from another pathway: ornithine carbamoyltransferase (in Proline biosynthesis V (from arginine))

6. ornithine carbamoyltransferase (L-ornithine to L-citrulline)
Reaction: L-Orn + CAP -> L-Cit + Pi
Location: cytosol
Where:
  CAP = carbamoyl phosphate(2-)
  L-Cit = L-citrulline zwitterion
Follows, from another pathway: Synthesis of L-Ornithine catalyzed by acetyltransferase (in Arginine biosynthesis); Synthesis of L-Ornithine catalyzed by deacetylase (in Arginine biosynthesis); ornithine aminotransferase (in Proline biosynthesis V (from arginine))

7. Proline dehydrogenase
Reaction: FAD + L-Pro -> FADH2 + 1PYR-5COOH
Location: mitochondrial matrix
Enzyme or catalyst: LOC101775799, proline dehydrogenase activity (EC 1.5.5.2)
Where:
  L-Pro = L-proline zwitterion
  1PYR-5COOH = (S)-1-pyrroline-5-carboxylate
Leads on, in another pathway, to: 1-pyrroline-5-carboxylate dehydrogenase (in Proline degradation)

Genes (6): LOC101760597, LOC101764329, LOC101765114, LOC101775799, LOC101778588, SETIT_008415mg